Organism: Rhodovulum marinum. Proteins placed by automatic annotation (unreviewed entries).

Member: phosphatidylglycerol--prolipoprotein diacylglyceryl transferase (EC 2.5.1.145). Genes: lgt (EV662_101184, A0A4R2Q620)
  L-cysteinyl-[prolipoprotein] + a 1,2-diacyl-sn-glycero-3-phospho-(1'-sn-glycerol) = an S-1,2-diacyl-sn-glyceryl-L-cysteinyl-[prolipoprotein] + sn-glycerol 1-phosphate + H(+) [RHEA:56712]

Pathway: lipoprotein biosynthesis (diacylglyceryl transfer) (protein modification) in Rhodovulum marinum.
